Butanoate metabolism - Bubalus bubalis (water buffalo)
KEGG pathway bbub00650
Organism: Bubalus bubalis (water buffalo) (Eukaryotes > Animals > Mammals > Artiodactyla)
Projected from a reference pathway through KEGG orthologs, so not all of it need apply to this organism.
Class: Metabolism > Carbohydrate metabolism

## GABA (gamma-Aminobutyrate) shunt (module M00027, complete in this genome)
1) L-Glutamate => 4-Aminobutanoate. L-Glutamate <=> 4-Aminobutanoate + CO2 (R00261, EC 4.1.1.15). Catalysed by glutamate decarboxylase: 102398327, GAD1 (102402099), GAD2 (102403340).
2) 4-Aminobutanoate <=> Succinate semialdehyde. 4-Aminobutanoate + 2-Oxoglutarate <=> Succinate semialdehyde + L-Glutamate (R01648, EC 2.6.1.19). Catalysed by 4-aminobutyrate aminotransferase / (S)-3-amino-2-methylpropionate transaminase: ABAT (102405863).
3) Succinate semialdehyde => Succinate. Succinate semialdehyde + NAD+ + H2O <=> Succinate + NADH + H+ (R00713, EC 1.2.1.24). Catalysed by succinate-semialdehyde dehydrogenase: ALDH5A1 (102388949).

## Ketone body biosynthesis, acetyl-CoA => acetoacetate/3-hydroxybutyrate/acetone (module M00088, partly present)
1) Acetyl-CoA <=> Acetoacetyl-CoA. 2 Acetyl-CoA <=> CoA + Acetoacetyl-CoA (R00238, EC 2.3.1.9). Catalysed by acetyl-CoA C-acetyltransferase: ACAT1 (102398030), ACAT2 (102405042).
2) Acetoacetyl-CoA + Acetyl-CoA => (S)-3-Hydroxy-3-methylglutaryl-CoA. (S)-3-Hydroxy-3-methylglutaryl-CoA + CoA <=> Acetyl-CoA + H2O + Acetoacetyl-CoA (R01978, EC 2.3.3.10). Catalysed by hydroxymethylglutaryl-CoA synthase: HMGCS2 (102411790), HMGCS1 (102413038).
3) (S)-3-Hydroxy-3-methylglutaryl-CoA => Acetoacetate + Acetyl-CoA. (S)-3-Hydroxy-3-methylglutaryl-CoA <=> Acetyl-CoA + Acetoacetate (R01360, EC 4.1.3.4). Catalysed by hydroxymethylglutaryl-CoA lyase: HMGCLL1 (102393854), HMGCL (102396563).
4) Acetoacetate <=> (R)-3-Hydroxybutanoate. (R)-3-Hydroxybutanoate + NAD+ <=> Acetoacetate + NADH + H+ (R01361, EC 1.1.1.30). Catalysed by 3-hydroxybutyrate dehydrogenase: BDH1 (102411983).
5) From the product of step 3: Acetoacetate => Acetone. Reaction R01366. No gene is listed for this step.

## Further reactions
* Acetoacetate <=> Acetoacetyl-CoA. Succinyl-CoA + Acetoacetate <=> Succinate + Acetoacetyl-CoA (R00410, EC 2.8.3.5). Catalysed by 3-oxoacid CoA-transferase: OXCT1 (102410048), 112585707, 112585709.
* Acetoacetate => Acetoacetyl-CoA. ATP + Acetoacetate + CoA <=> AMP + Diphosphate + Acetoacetyl-CoA (R01357, EC 6.2.1.16). Catalysed by acetoacetyl-CoA synthetase: AACS (102416625).
* Butanoyl-CoA => Crotonoyl-CoA. Butanoyl-CoA + FAD <=> FADH2 + Crotonoyl-CoA (R01175, EC 1.3.8.1). Catalysed by butyryl-CoA dehydrogenase: ACADS (102390388).
* Butanoic acid => Butanoyl-CoA. ATP + Butanoic acid + CoA <=> AMP + Diphosphate + Butanoyl-CoA (R01176, EC 6.2.1.2). Catalysed by medium-chain acyl-CoA synthetase: ACSM4 (102401419), ACSM3 (102403896), 102412341, ACSM5 (102413115); medium-chain acyl-CoA ligase / lipoate-activating enzyme: ACSM1 (102400565).
* Crotonoyl-CoA <=> (S)-3-Hydroxybutanoyl-CoA. (S)-3-Hydroxybutanoyl-CoA <=> Crotonoyl-CoA + H2O (R03026, EC 4.2.1.17). Catalysed by enoyl-CoA hydratase: ECHS1 (123465302); enoyl-CoA hydratase / 3-hydroxyacyl-CoA dehydrogenase / 3,2-trans-enoyl-CoA isomerase: EHHADH (102404255); enoyl-CoA hydratase / long-chain 3-hydroxyacyl-CoA dehydrogenase: HADHA (102398211).
* (S)-3-Hydroxybutanoyl-CoA <=> Acetoacetyl-CoA. (S)-3-Hydroxybutanoyl-CoA + NAD+ <=> Acetoacetyl-CoA + NADH + H+ (R01975, EC 1.1.1.35). Catalysed by 3-hydroxyacyl-CoA dehydrogenase: HADH (102410510); enoyl-CoA hydratase / 3-hydroxyacyl-CoA dehydrogenase / 3,2-trans-enoyl-CoA isomerase: EHHADH.
* 2-Oxoglutarate => 2-Hydroxyglutarate. 2-Hydroxyglutarate + FAD <=> 2-Oxoglutarate + FADH2 (R03534, EC 1.1.99.2). Catalysed by 2-hydroxyglutarate dehydrogenase: L2HGDH (102414364).

## Compounds on the reference map, across all species
Pyruvate; Acetyl-CoA; L-Glutamate; 2-Oxoglutarate; Succinate; Succinyl-CoA; Fumarate; Methanol; Butanoyl-CoA; Acetoacetate; Acetone; Succinate semialdehyde; Butanoic acid; Acetoacetyl-CoA; 4-Aminobutanoate; (S)-3-Hydroxy-3-methylglutaryl-CoA; (R)-Malate; Diacetyl; (R)-Acetoin; Crotonoyl-CoA; 4-Hydroxybutanoic acid; (R)-3-Hydroxybutanoate; (S)-3-Hydroxybutanoyl-CoA; Maleic acid; Butanal; (S)-Acetoin; Propan-2-ol; Vinylacetyl-CoA; Glutaconyl-1-CoA; Butanoylphosphate; 2-Hydroxyglutarate; (R,R)-Butane-2,3-diol; (S,S)-Butane-2,3-diol; 2-Hydroxyglutaryl-CoA; (R)-3-Hydroxybutanoyl-CoA; (R)-3-((R)-3-Hydroxybutanoyloxy)butanoate; (S)-2-Acetolactate; 1-Butanol; Poly-beta-hydroxybutyrate; 3-Butynoate; 3-Butyn-1-al; 3-Butyn-1-ol; 4-Hydroxybutyryl-CoA; Methyl acetate; meso-2,3-Butanediol; Propane; Butane

## Modules complete in this genome
* GABA (gamma-Aminobutyrate) shunt (M00027)

## Related pathways
* Glycolysis / Gluconeogenesis; Citrate cycle (TCA cycle); Alanine, aspartate and glutamate metabolism; Arginine and proline metabolism; Pyruvate metabolism; Vitamin B6 metabolism
